Pathway: Arginine and proline metabolism - Lachancea thermotolerans
KEGG pathway lth00330
Organism: Lachancea thermotolerans (Eukaryotes > Fungi > Ascomycetes > Saccharomycetes)
The steps and any description are KEGG's general ones. This genome's genes are matched to them by orthology.
Class: Metabolism > Amino acid metabolism

[Proline metabolism (module M00972, complete in this genome)]
1. L-Ornithine <=> L-Glutamate 5-semialdehyde. L-Ornithine + 2-Oxoglutarate <=> L-Glutamate 5-semialdehyde + L-Glutamate (R00667, EC 2.6.1.13). Catalysed by ornithine--oxo-acid transaminase: KLTH0B00220g, KLTH0D16038g.
2. L-Glutamate 5-semialdehyde <=> (S)-1-Pyrroline-5-carboxylate. L-Glutamate 5-semialdehyde <=> (S)-1-Pyrroline-5-carboxylate + H2O (R03314). Non-enzymatic.
3. (S)-1-Pyrroline-5-carboxylate <=> L-Proline. L-Proline + NAD+ <=> (S)-1-Pyrroline-5-carboxylate + NADH + H+ (R01248, EC 1.5.1.2). Catalysed by pyrroline-5-carboxylate reductase: KLTH0F18282g. Alternatively: L-Proline + NADP+ <=> (S)-1-Pyrroline-5-carboxylate + NADPH + H+ (R01251, EC 1.5.1.2). Catalysed by pyrroline-5-carboxylate reductase: KLTH0F18282g.
4. L-Proline => (S)-1-Pyrroline-5-carboxylate. L-Proline + Quinone <=> (S)-1-Pyrroline-5-carboxylate + Hydroquinone (R01253, EC 1.5.5.2). Catalysed by proline dehydrogenase: KLTH0G11616g.

[Proline biosynthesis, glutamate => proline (module M00015, complete in this genome)]
1. L-Glutamate => L-Glutamyl 5-phosphate. ATP + L-Glutamate <=> ADP + L-Glutamyl 5-phosphate (R00239, EC 2.7.2.11). Catalysed by glutamate 5-kinase: KLTH0G06006g.
2. L-Glutamyl 5-phosphate => L-Glutamate 5-semialdehyde. L-Glutamate 5-semialdehyde + Orthophosphate + NADP+ <=> L-Glutamyl 5-phosphate + NADPH + H+ (R03313, EC 1.2.1.41). Catalysed by glutamate-5-semialdehyde dehydrogenase: KLTH0D02134g.
3. L-Glutamate 5-semialdehyde <=> (S)-1-Pyrroline-5-carboxylate. L-Glutamate 5-semialdehyde <=> (S)-1-Pyrroline-5-carboxylate + H2O (R03314). Non-enzymatic.
4. (S)-1-Pyrroline-5-carboxylate <=> L-Proline. Reaction R01251 (KLTH0F18282g), as in step 3 of module M00972.

[Polyamine biosynthesis, arginine => ornithine => putrescine (module M00134, complete in this genome)]
1. L-Arginine => L-Ornithine. L-Arginine + H2O <=> L-Ornithine + Urea (R00551, EC 3.5.3.1). Catalysed by arginase: KLTH0D09372g.
2. L-Ornithine => Putrescine. L-Ornithine <=> Putrescine + CO2 (R00670, EC 4.1.1.17). Catalysed by ornithine decarboxylase: KLTH0D15114g.

[Polyamine biosynthesis, arginine => agmatine => putrescine => spermidine (module M00133, partly present)]
1. L-Arginine => Agmatine. Reaction R00566. No gene is listed for this step.
2. Agmatine => Putrescine. Reaction R01157. No gene is listed for this step.
3. New starting compound: S-Adenosyl-L-methionine => S-Adenosylmethioninamine. S-Adenosyl-L-methionine + H+ <=> S-Adenosylmethioninamine + CO2 (R00178, EC 4.1.1.50). Catalysed by S-adenosylmethionine decarboxylase: KLTH0E14058g.
4. S-Adenosylmethioninamine + Putrescine => Spermidine. S-Adenosylmethioninamine + Putrescine <=> 5'-Methylthioadenosine + Spermidine (R01920, EC 2.5.1.16). Catalysed by spermidine synthase: KLTH0F10560g.

[Further reactions]
* N4-Acetylaminobutanal => 4-Acetamidobutanoate. N4-Acetylaminobutanal + NAD+ + H2O <=> 4-Acetamidobutanoate + NADH + H+ (R05050, EC 1.2.1.3). Catalysed by aldehyde dehydrogenase (NAD+): KLTH0A04796g, KLTH0D00682g, KLTH0D04576g, KLTH0E12210g, KLTH0F09658g, KLTH0F09680g.
* L-Glutamate 5-semialdehyde => L-Glutamate. L-Glutamate 5-semialdehyde + NADP+ + H2O <=> L-Glutamate + NADPH + H+ (R13148, EC 1.2.1.88). Catalysed by 1-pyrroline-5-carboxylate dehydrogenase: KLTH0G06226g.
* 4-Guanidinobutanamide => 4-Guanidinobutanoate. 4-Guanidinobutanamide + H2O <=> 4-Guanidinobutanoate + Ammonia (R03180, EC 3.5.1.4). Catalysed by amidase: KLTH0B10472g, KLTH0C04796g.
* 4-Aminobutyraldehyde => 4-Aminobutanoate. 4-Aminobutyraldehyde + NADP+ + H2O <=> 4-Aminobutanoate + NADPH + H+ (R01986, EC 1.2.1.3). Catalysed by aldehyde dehydrogenase (NAD+): KLTH0A04796g, KLTH0D00682g, KLTH0D04576g, KLTH0E12210g, KLTH0F09658g, KLTH0F09680g.
* 4-Aminobutyraldehyde => 4-Aminobutanoate. 4-Aminobutyraldehyde + NAD+ + H2O <=> 4-Aminobutanoate + NADH + H+ (R02549, EC 1.2.1.3). Catalysed by aldehyde dehydrogenase (NAD+): KLTH0A04796g, KLTH0D00682g, KLTH0D04576g, KLTH0E12210g, KLTH0F09658g, KLTH0F09680g.
* S-Adenosylmethioninamine + Spermidine => Spermine. S-Adenosylmethioninamine + Spermidine <=> 5'-Methylthioadenosine + Spermine (R02869, EC 2.5.1.22). Catalysed by spermine synthase: KLTH0G11484g.
* Spermine => Spermidine. Spermine + Oxygen + H2O <=> Spermidine + 3-Aminopropanal + Hydrogen peroxide (R09076, EC 1.5.3.17). Catalysed by polyamine oxidase: KLTH0D07942g.
* Spermidine => Putrescine. Spermidine + Oxygen + H2O <=> Putrescine + 3-Aminopropanal + Hydrogen peroxide (R09077, EC 1.5.3.17). Catalysed by polyamine oxidase: KLTH0D07942g.
* Creatinine => N-Methylhydantoin. Creatinine + H2O <=> N-Methylhydantoin + Ammonia (R02922, EC 3.5.4.21). Catalysed by cytosine/creatinine deaminase: KLTH0E15290g.
* L-Glutamate 5-semialdehyde => L-Glutamate. L-Glutamate 5-semialdehyde + NAD+ + H2O <=> L-Glutamate + NADH + H+ (R00245, EC 1.2.1.88). Catalysed by 1-pyrroline-5-carboxylate dehydrogenase: KLTH0G06226g.
* L-Glutamate 5-semialdehyde => N-Acetyl-L-glutamate 5-semialdehyde. Acetyl-CoA + L-Glutamate 5-semialdehyde <=> CoA + N-Acetyl-L-glutamate 5-semialdehyde (R12085, EC 2.3.1.271). Catalysed by L-glutamate-5-semialdehyde N-acetyltransferase: KLTH0D10934g.
* (S)-1-Pyrroline-5-carboxylate => L-Glutamate. (S)-1-Pyrroline-5-carboxylate + NAD+ + 2 H2O <=> L-Glutamate + NADH + H+ (R00707, EC 1.2.1.88). Catalysed by 1-pyrroline-5-carboxylate dehydrogenase: KLTH0G06226g.
* L-1-Pyrroline-3-hydroxy-5-carboxylate => Hydroxyproline. Hydroxyproline + NAD+ <=> L-1-Pyrroline-3-hydroxy-5-carboxylate + NADH + H+ (R03291, EC 1.5.1.2). Catalysed by pyrroline-5-carboxylate reductase: KLTH0F18282g.
* L-1-Pyrroline-3-hydroxy-5-carboxylate => Hydroxyproline. Hydroxyproline + NADP+ <=> L-1-Pyrroline-3-hydroxy-5-carboxylate + NADPH + H+ (R03293, EC 1.5.1.2). Catalysed by pyrroline-5-carboxylate reductase: KLTH0F18282g.
* L-4-Hydroxyglutamate semialdehyde => L-erythro-4-Hydroxyglutamate. L-erythro-4-Hydroxyglutamate + NADH + H+ <=> L-4-Hydroxyglutamate semialdehyde + NAD+ + H2O (R05051, EC 1.2.1.88). Catalysed by 1-pyrroline-5-carboxylate dehydrogenase: KLTH0G06226g.
* L-erythro-4-Hydroxyglutamate => (4R)-4-Hydroxy-2-oxoglutarate. L-erythro-4-Hydroxyglutamate + 2-Oxoglutarate <=> (4R)-4-Hydroxy-2-oxoglutarate + L-Glutamate (R05052, EC 2.6.1.1). Catalysed by aspartate aminotransferase, cytoplasmic: KLTH0D04224g; aspartate aminotransferase, mitochondrial: KLTH0D05478g.
* L-1-Pyrroline-3-hydroxy-5-carboxylate => L-erythro-4-Hydroxyglutamate. L-1-Pyrroline-3-hydroxy-5-carboxylate + NAD+ + 2 H2O <=> L-erythro-4-Hydroxyglutamate + NADH + H+ (R04444, EC 1.2.1.88). Catalysed by 1-pyrroline-5-carboxylate dehydrogenase: KLTH0G06226g.
* L-1-Pyrroline-3-hydroxy-5-carboxylate => L-erythro-4-Hydroxyglutamate. L-1-Pyrroline-3-hydroxy-5-carboxylate + NADP+ + 2 H2O <=> L-erythro-4-Hydroxyglutamate + NADPH + H+ (R04445, EC 1.2.1.88). Catalysed by 1-pyrroline-5-carboxylate dehydrogenase: KLTH0G06226g.
* D-Proline => 1-Pyrroline-2-carboxylate. D-Proline + Oxygen <=> 1-Pyrroline-2-carboxylate + Hydrogen peroxide (R02894, EC 1.4.3.3). Catalysed by D-amino-acid oxidase: KLTH0A02772g, KLTH0H13090g.

[Other genes on the map]
* KLTH0B06006g: KLTH0B06006p [K25365; EC 3.5.3.7, 3.5.3.10]
* KLTH0C07502g: KLTH0C07502p [K25365; EC 3.5.3.7, 3.5.3.10]

[Modules complete in this genome]
* Polyamine biosynthesis, arginine => ornithine => putrescine (M00134)
* Proline biosynthesis, glutamate => proline (M00015)
* Proline degradation, proline => glutamate (M00970)
* Proline metabolism (M00972)
